A KEGG organism pathway
Organism: Luteibacter flocculans (Prokaryotes > Bacteria > other Gammaproteobacteria > Luteibacter)
Projected from a reference pathway through KEGG orthologs, so not all of it need apply to this organism.

[Reaction sequence 1]
Step 1: Phosphoenolpyruvate + CO2 => Oxaloacetate. Orthophosphate + Oxaloacetate <=> H2O + Phosphoenolpyruvate + CO2 (R00345, EC 4.1.1.31). Catalysed by phosphoenolpyruvate carboxylase: ppc (IM816_15620).
Step 2: Oxaloacetate => (S)-Malate. (S)-Malate + NAD+ <=> Oxaloacetate + NADH + H+ (R00342, EC 1.1.1.37). Catalysed by malate dehydrogenase: IM816_07055.

[Reaction sequence 2 (genes listed for only part of it)]
Step 1: CO2 + D-Ribulose 1,5-bisphosphate => 3-Phospho-D-glycerate. Reaction R00024. No gene is listed for this step.
Step 2: 3-Phospho-D-glycerate => 3-Phospho-D-glyceroyl phosphate. ATP + 3-Phospho-D-glycerate <=> ADP + 3-Phospho-D-glyceroyl phosphate (R01512, EC 2.7.2.3). Catalysed by phosphoglycerate kinase: IM816_14580.
Step 3: 3-Phospho-D-glyceroyl phosphate => D-Glyceraldehyde 3-phosphate. D-Glyceraldehyde 3-phosphate + Orthophosphate + NAD+ <=> 3-Phospho-D-glyceroyl phosphate + NADH + H+ (R01061, EC 1.2.1.12). Catalysed by glyceraldehyde 3-phosphate dehydrogenase (phosphorylating): gap (IM816_14640).
Step 4: D-Glyceraldehyde 3-phosphate <=> Glycerone phosphate (R01015, EC 5.3.1.1). Catalysed by triosephosphate isomerase (TIM): IM816_07145.
Step 5: D-Glyceraldehyde 3-phosphate + Glycerone phosphate => D-Fructose 1,6-bisphosphate. D-Fructose 1,6-bisphosphate <=> Glycerone phosphate + D-Glyceraldehyde 3-phosphate (R01068, EC 4.1.2.13). Catalysed by fructose-bisphosphate aldolase, class I: IM816_14620.
Step 6: D-Fructose 1,6-bisphosphate => D-Fructose 6-phosphate. D-Fructose 1,6-bisphosphate + H2O <=> D-Fructose 6-phosphate + Orthophosphate (R00762, EC 3.1.3.11). Catalysed by fructose-1,6-bisphosphatase I: IM816_18395.
Step 7: D-Fructose 6-phosphate + D-Glyceraldehyde 3-phosphate <=> D-Erythrose 4-phosphate + D-Xylulose 5-phosphate (R01067, EC 2.2.1.1). Catalysed by transketolase: tkt (IM816_14605).
Step 8: D-Erythrose 4-phosphate + Glycerone phosphate => Sedoheptulose 1,7-bisphosphate. Sedoheptulose 1,7-bisphosphate <=> Glycerone phosphate + D-Erythrose 4-phosphate (R01829, EC 4.1.2.13). Catalysed by fructose-bisphosphate aldolase, class I: IM816_14620.
Step 9: From the product of step 7: D-Erythrose 4-phosphate + D-Fructose 6-phosphate => Sedoheptulose 7-phosphate + D-Glyceraldehyde 3-phosphate. Sedoheptulose 7-phosphate + D-Glyceraldehyde 3-phosphate <=> D-Erythrose 4-phosphate + D-Fructose 6-phosphate (R08575, EC 2.2.1.2). Catalysed by transaldolase: tal (IM816_16910).
Step 10: From the product of step 8: Sedoheptulose 1,7-bisphosphate => Sedoheptulose 7-phosphate. Reaction R01845. No gene is listed for this step.
Step 11: Sedoheptulose 7-phosphate + D-Glyceraldehyde 3-phosphate <=> D-Ribose 5-phosphate + D-Xylulose 5-phosphate (R01641, EC 2.2.1.1). Catalysed by transketolase: tkt.
Step 12: D-Ribose 5-phosphate <=> D-Ribulose 5-phosphate (R01056, EC 5.3.1.6). Catalysed by ribose 5-phosphate isomerase A: rpiA (IM816_02095).
Step 13: From the product of step 11: D-Xylulose 5-phosphate => D-Ribulose 5-phosphate. D-Ribulose 5-phosphate <=> D-Xylulose 5-phosphate (R01529, EC 5.1.3.1). Catalysed by ribulose-phosphate 3-epimerase: rpe (IM816_02415).
Step 14: D-Ribulose 5-phosphate => D-Ribulose 1,5-bisphosphate. Reaction R01523. No gene is listed for this step.

[Further reactions]
  (S)-Malate <=> Pyruvate + CO2. (S)-Malate + NADP+ <=> Pyruvate + CO2 + NADPH + H+ (R00216, EC 1.1.1.40). Catalysed by malate dehydrogenase (oxaloacetate-decarboxylating)(NADP+): IM816_16700.

This pathway is Carbon fixation in photosynthetic organisms - Luteibacter flocculans.
KEGG pathway lfl00710
Class: Metabolism > Energy metabolism

[Modules complete in this genome]
  CAM (Crassulacean acid metabolism), dark (M00168)
